One subsystem of 16bestgem Heterosigma akashiwo, a genome-scale metabolic model of Heterosigma akashiwo: 4 reactions and 2 genes.

1. S-adenosyl-L-methionine:gamma-tocotrienol 5-O-methyltransferase
   S-adenosyl-L-methionine + γ-tocotrienol => S-adenosyl-L-homocysteine + α-tocotrienol + H+  (cytosol)
   Genes: H_akashiwo_Contig24_29_1

2. S-adenosyl-L-methionine:delta-tocotrienol 5-O-methyltransferase
   S-adenosyl-L-methionine + δ-tocotrienol => S-adenosyl-L-homocysteine + β-tocotrienol + H+  (cytosol)
   Genes: H_akashiwo_Contig24_29_1

3. geranylgeranyl-diphosphate:homogentisate geranylgeranyltransferase
   geranylgeranyl diphosphate + homogentisate + H+ => diphosphate + 2-methyl-6-geranylgeranyl-1,4-benzoquinol + CO2  (cytosol)
   Genes: H_akashiwo_Contig559_2_1

4. S-adenosyl-L-methionine:6-geranylgeranyl-2-methylbenzene-1,4-diol C3-methyltransferase
   S-adenosyl-L-methionine + 2-methyl-6-geranylgeranyl-1,4-benzoquinol => S-adenosyl-L-homocysteine + 2,3-dimethyl-6-geranylgeranyl-1,4-benzoquinol + H+  (cytosol)
   Genes: H_akashiwo_Contig24_29_1

Genes: H_akashiwo_Contig24_29_1, H_akashiwo_Contig559_2_1

Subsystem: vitamin E biosynthesis (tocotrienols)